sterol:steryl ester interconversion (yeast) in Penicillium griseofulvum
Subsystem of Pgriseofulvum (Penicillium-GEMs), a genome-scale metabolic model of Penicillium griseofulvum. It holds 4 reactions and 2 genes.
The model file names no subsystems; reactions are grouped by the subsystem or pathway that their identifiers have in BiGG, VMH, KEGG or MetaCyc, so a group may be only a fragment of its pathway.

reaction | equation | compartment | EC | gene rule | PMID
ergosterol O-acyltransferase | ergosterol + oleoyl-CoA → ergosteryl oleate + CoA | CCO-CYTOSOL | - | KXG45224.1 | -
ergosterol esterase | H2O + ergosteryl oleate → H+ + ergosterol + oleate | CCO-CYTOSOL | - | KXG49720.1 | -
lanosterol esterase | lanosteryl oleate + H2O → oleate + H+ + lanosterol | CCO-CYTOSOL | - | KXG49720.1 | -
lanosterol O-acyltransferase | lanosterol + oleoyl-CoA → lanosteryl oleate + CoA | CCO-CYTOSOL | - | KXG45224.1 | -